Organism: Arabidopsis thaliana
Source: MapMan bin assignment (MapMan store resource 532)

Genes assigned to this bin (1):
- AT5G20600 (ribosomal RNA processing-like protein)

MapMan bin: Protein biosynthesis > ribosome biogenesis > rRNA biosynthesis > rRNA processing factor (RRP1)
Identifier: 17.1.1.5
Parent bin: Protein biosynthesis > ribosome biogenesis > rRNA biosynthesis
